Clusters of the STRING functional association network
Organism: Cupriavidus pauculus

DNA strand exchange activity, and DNA integration: GCA_000974605_05754, GCA_000974605_05755, GCA_000974605_05756, GCA_000974605_05817, GCA_000974605_05818
Mostly uncharacterized, incl. Viral life cycle, and Peptidoglycan catabolic process: GCA_000974605_05775, GCA_000974605_05776, GCA_000974605_05777, GCA_000974605_05778, GCA_000974605_05779, GCA_000974605_05780, GCA_000974605_05781, GCA_000974605_05782, GCA_000974605_05783, GCA_000974605_05787, GCA_000974605_05790, GCA_000974605_05793, GCA_000974605_05794, GCA_000974605_05797, GCA_000974605_05798, GCA_000974605_05799, GCA_000974605_05801
Mixed, incl. Viral life cycle, and Sigma factor activity: GCA_000974605_05775, GCA_000974605_05776, GCA_000974605_05777, GCA_000974605_05778, GCA_000974605_05779, GCA_000974605_05780, GCA_000974605_05781, GCA_000974605_05782, GCA_000974605_05783, GCA_000974605_05787
Mixed, incl. Viral life cycle, and Endonuclease activity: GCA_000974605_05777, GCA_000974605_05778, GCA_000974605_05779, GCA_000974605_05780, GCA_000974605_05782
Mixed, incl. Entry into host, and Amidase activity: GCA_000974605_05790, GCA_000974605_05793, GCA_000974605_05794, GCA_000974605_05797, GCA_000974605_05798
Mixed, incl. Peptidase M23, and Peptidase M48: CYJ10_33420, rpoS, CYJ10_33410, CYJ10_01825, ampG, CYJ10_13070, CYJ10_03555
Uncharacterized: GCA_000974605_05784, GCA_000974605_05785, GCA_000974605_05786, GCA_000974605_05788, GCA_000974605_05789, GCA_000974605_05791, GCA_000974605_05792, GCA_000974605_05795, GCA_000974605_05796, GCA_000974605_05800
Uncharacterized: GCA_000974605_05789, GCA_000974605_05791, GCA_000974605_05792, GCA_000974605_05795, GCA_000974605_05796
Mixed, incl. Chromatin remodeling, and Methylation: GCA_000974605_05009, GCA_000974605_05010, GCA_000974605_05011, GCA_000974605_05012, GCA_000974605_05013
Mixed, incl. Regulation of sporulation, and DNA strand exchange activity: GCA_000974605_05810, GCA_000974605_05811, GCA_000974605_05812, GCA_000974605_05813, GCA_000974605_05814
Mixed, incl. Crossover junction endodeoxyribonuclease activity, and Primosome complex: GCA_000974605_03533, GCA_000974605_03534, GCA_000974605_03535, GCA_000974605_03536, GCA_000974605_03538, CYJ10_29290, GCA_000974605_03540, GCA_000974605_03541, GCA_000974605_03542, GCA_000974605_03543
Mixed, incl. Crossover junction endodeoxyribonuclease activity, and Primosome complex: GCA_000974605_03533, GCA_000974605_03534, GCA_000974605_03535, GCA_000974605_03536, GCA_000974605_03538
Mixed, incl. Helix-turn-helix XRE-family like proteins: CYJ10_29290, GCA_000974605_03540, GCA_000974605_03541, GCA_000974605_03542, GCA_000974605_03543
Mixed, incl. Biological process involved in interspecies interaction between organisms, and Amidase activity: GCA_000974605_00016, GCA_000974605_00017, GCA_000974605_00046, GCA_000974605_00047, GCA_000974605_00048, GCA_000974605_00049, GCA_000974605_00076, GCA_000974605_00077, GCA_000974605_00078, GCA_000974605_00079, GCA_000974605_00206, GCA_000974605_00207, GCA_000974605_00208, GCA_000974605_00209, GCA_000974605_00210, GCA_000974605_00211, GCA_000974605_00212, GCA_000974605_00213, GCA_000974605_00214, GCA_000974605_00215, GCA_000974605_00216, GCA_000974605_00217, GCA_000974605_02382, GCA_000974605_02383, GCA_000974605_02384, GCA_000974605_02385, CYJ10_27860, GCA_000974605_02498, GCA_000974605_02499, GCA_000974605_02500, GCA_000974605_02501, GCA_000974605_02502, GCA_000974605_02503, GCA_000974605_02504, CYJ10_29510, GCA_000974605_02506, GCA_000974605_03544, GCA_000974605_03545, GCA_000974605_03546, GCA_000974605_03547, GCA_000974605_03548, GCA_000974605_03549, GCA_000974605_03550, GCA_000974605_03551, GCA_000974605_03552, GCA_000974605_03553, GCA_000974605_03554, GCA_000974605_03555, GCA_000974605_03556, GCA_000974605_03557, GCA_000974605_03558, GCA_000974605_05429
Mixed, incl. Biological process involved in symbiotic interaction, and Amidase activity: GCA_000974605_00016, GCA_000974605_00017, GCA_000974605_00046, GCA_000974605_00047, GCA_000974605_00048, GCA_000974605_00049, GCA_000974605_00076, GCA_000974605_00077, GCA_000974605_00078, GCA_000974605_00079, GCA_000974605_00206, GCA_000974605_00207, GCA_000974605_00208, GCA_000974605_00209, GCA_000974605_00210, GCA_000974605_00211, GCA_000974605_00212, GCA_000974605_00213, GCA_000974605_00214, GCA_000974605_00215, GCA_000974605_00216, GCA_000974605_00217, GCA_000974605_02382, GCA_000974605_02383, GCA_000974605_02384, GCA_000974605_02385, CYJ10_27860, GCA_000974605_03544, GCA_000974605_03545, GCA_000974605_03546, GCA_000974605_03547, GCA_000974605_03548, GCA_000974605_03549, GCA_000974605_03550, GCA_000974605_03551, GCA_000974605_03552, GCA_000974605_03553, GCA_000974605_03554, GCA_000974605_03555, GCA_000974605_03556, GCA_000974605_03557, GCA_000974605_03558, GCA_000974605_05429
Mixed, incl. Modulation of process of another organism, and Phage capsid family: GCA_000974605_00206, GCA_000974605_00207, GCA_000974605_00208, GCA_000974605_00209, GCA_000974605_00210, GCA_000974605_00211, GCA_000974605_00212, GCA_000974605_00213, GCA_000974605_00214, GCA_000974605_00215, GCA_000974605_00216, GCA_000974605_00217, GCA_000974605_03544, GCA_000974605_03545, GCA_000974605_03546, GCA_000974605_03547, GCA_000974605_03548, GCA_000974605_03549, GCA_000974605_03550, GCA_000974605_03551, GCA_000974605_03552, GCA_000974605_03553, GCA_000974605_03554, GCA_000974605_03555, GCA_000974605_03556, GCA_000974605_03557, GCA_000974605_03558
Mixed, incl. Modulation of process of another organism, and Phage capsid family: GCA_000974605_03545, GCA_000974605_03547, GCA_000974605_03548, GCA_000974605_03549, GCA_000974605_03550, GCA_000974605_03551, GCA_000974605_03552, GCA_000974605_03553, GCA_000974605_03554, GCA_000974605_03555, GCA_000974605_03556, GCA_000974605_03557, GCA_000974605_03558
Mixed, incl. Phage portal protein, and Phage capsid family: GCA_000974605_03545, GCA_000974605_03547, GCA_000974605_03548, GCA_000974605_03549, GCA_000974605_03550, GCA_000974605_03551, GCA_000974605_03552
Mixed, incl. Phage tail tube protein, TTP, and Phage head-tail joining protein: GCA_000974605_03553, GCA_000974605_03554, GCA_000974605_03555, GCA_000974605_03556, GCA_000974605_03557, GCA_000974605_03558
Mixed, incl. Modulation of process of another organism, and Phage capsid family: GCA_000974605_00206, GCA_000974605_00207, GCA_000974605_00208, GCA_000974605_00209, GCA_000974605_00210, GCA_000974605_00211, GCA_000974605_00212, GCA_000974605_00213, GCA_000974605_00214, GCA_000974605_00215, GCA_000974605_00216
Mixed, incl. Phage portal protein, and Phage capsid family: GCA_000974605_00212, GCA_000974605_00213, GCA_000974605_00214, GCA_000974605_00215, GCA_000974605_00216
Mixed, incl. Isoprene biosynthesis, and DNA catabolic process: ispH, xseB, CYJ10_08385, dxs, ispG, upp-2, pyrH, CYJ10_25300, CYJ10_25305, dxr, rseP, xseA, ispD, ispF, ispE, ispH-2, CYJ10_07070
Mixed, incl. Adhesion of symbiont to host, and Amidase activity: GCA_000974605_00016, GCA_000974605_00017, GCA_000974605_00046, GCA_000974605_00047, GCA_000974605_00048, GCA_000974605_00049, GCA_000974605_00076, GCA_000974605_00077, GCA_000974605_00078, GCA_000974605_00079, GCA_000974605_02382, GCA_000974605_02383, GCA_000974605_02384, GCA_000974605_02385, CYJ10_27860, GCA_000974605_05429
Amidase activity, and Adhesion of symbiont to host: GCA_000974605_00016, GCA_000974605_00017, GCA_000974605_00076, GCA_000974605_00077, GCA_000974605_00078, GCA_000974605_00079, CYJ10_27860, GCA_000974605_05429
Isoprene biosynthesis, and DNA catabolic process: ispH, xseB, CYJ10_08385, dxs, ispG, xseA, ispD, ispF, ispE, ispH-2, CYJ10_07070
Isopentenyl diphosphate metabolic process: ispH, ispG, ispD, ispF, ispE
Uncharacterized: GCA_000974605_02501, GCA_000974605_02502, GCA_000974605_02503, GCA_000974605_02504, CYJ10_29510
Mixed, incl. DNA modification, and Helicase activity: GCA_000974605_00461, GCA_000974605_02046, GCA_000974605_02290, GCA_000974605_02292, GCA_000974605_02294, GCA_000974605_02295, GCA_000974605_02296, GCA_000974605_02298, GCA_000974605_02299, GCA_000974605_02301, GCA_000974605_02302, GCA_000974605_02303, GCA_000974605_02305, GCA_000974605_02306, GCA_000974605_02371, GCA_000974605_02372, GCA_000974605_02373, GCA_000974605_02374, GCA_000974605_02375, GCA_000974605_03275, GCA_000974605_03276, GCA_000974605_03277, GCA_000974605_05803, GCA_000974605_05804, GCA_000974605_05805, GCA_000974605_05806, GCA_000974605_05807, GCA_000974605_05808, GCA_000974605_05809, GCA_000974605_05985, GCA_000974605_05986, GCA_000974605_05987, GCA_000974605_05988, GCA_000974605_05989, GCA_000974605_05990
Mixed, incl. DNA modification, and Helicase activity: GCA_000974605_00461, GCA_000974605_02046, GCA_000974605_02371, GCA_000974605_02372, GCA_000974605_02373, GCA_000974605_02374, GCA_000974605_02375, GCA_000974605_03275, GCA_000974605_03276, GCA_000974605_03277, GCA_000974605_05803, GCA_000974605_05804, GCA_000974605_05805, GCA_000974605_05806, GCA_000974605_05807, GCA_000974605_05808, GCA_000974605_05809, GCA_000974605_05985, GCA_000974605_05986, GCA_000974605_05987, GCA_000974605_05988, GCA_000974605_05989, GCA_000974605_05990
Mixed, incl. DNA modification, and Helicase activity: GCA_000974605_00461, GCA_000974605_02046, GCA_000974605_03275, GCA_000974605_03276, GCA_000974605_03277, GCA_000974605_05803, GCA_000974605_05804, GCA_000974605_05805, GCA_000974605_05806, GCA_000974605_05807, GCA_000974605_05808, GCA_000974605_05809, GCA_000974605_05985, GCA_000974605_05986, GCA_000974605_05987, GCA_000974605_05988, GCA_000974605_05989, GCA_000974605_05990
Mixed, incl. DNA restriction-modification system, and AAA domain: GCA_000974605_00461, GCA_000974605_02046, GCA_000974605_03275, GCA_000974605_03276, GCA_000974605_03277, GCA_000974605_05803, GCA_000974605_05804, GCA_000974605_05805, GCA_000974605_05806, GCA_000974605_05807, GCA_000974605_05808, GCA_000974605_05809
Mixed, incl. DNA restriction-modification system, and DNA methylase: GCA_000974605_05803, GCA_000974605_05804, GCA_000974605_05805, GCA_000974605_05806, GCA_000974605_05807, GCA_000974605_05808, GCA_000974605_05809
Mixed, incl. Restriction endodeoxyribonuclease activity, and DNA methylase: GCA_000974605_05985, GCA_000974605_05986, GCA_000974605_05987, GCA_000974605_05988, GCA_000974605_05989, GCA_000974605_05990
Mixed, incl. NAD-dependent protein deacetylase activity, and Purine metabolism: GCA_000974605_02371, GCA_000974605_02372, GCA_000974605_02373, GCA_000974605_02374, GCA_000974605_02375
Mixed, incl. Cardiolipin metabolic process, and DNA (cytosine-5-)-methyltransferase activity: GCA_000974605_02294, GCA_000974605_02295, GCA_000974605_02296, GCA_000974605_02298, GCA_000974605_02299, GCA_000974605_02301, GCA_000974605_02302, GCA_000974605_02303, GCA_000974605_02305, GCA_000974605_02306
Cardiolipin metabolic process, and DNA (cytosine-5-)-methyltransferase activity: GCA_000974605_02295, GCA_000974605_02299, GCA_000974605_02302, GCA_000974605_02305, GCA_000974605_02306
Bacterial transcriptional regulator, and Thiol protease: pcp, CYJ10_01390, CYJ10_01385, pxpA, CYJ10_01375, PxpB, CYJ10_01355, CYJ10_28195, CYJ10_32795, GCA_000974605_01169, CYJ10_10990, CYJ10_32710, GCA_000974605_01699, CYJ10_16255, CYJ10_16275, CYJ10_16320, CYJ10_22650, GCA_000974605_02454, CYJ10_31070, CYJ10_33480, CYJ10_29035, CYJ10_12715, CYJ10_02790, CYJ10_02785, GCA_000974605_03622, CYJ10_08625, CYJ10_08735, CYJ10_08845, CYJ10_23180, CYJ10_08055, CYJ10_15425, CYJ10_15430, CYJ10_31665, CYJ10_25915, CYJ10_25920, CYJ10_11270, pcp-2
Bacterial transcriptional regulator: CYJ10_28195, CYJ10_32795, GCA_000974605_01169, CYJ10_32710, GCA_000974605_01699, CYJ10_16255, CYJ10_16275, CYJ10_16320, CYJ10_22650, GCA_000974605_02454, CYJ10_31070, CYJ10_33480, CYJ10_12715, CYJ10_02790, CYJ10_02785, GCA_000974605_03622, CYJ10_08625, CYJ10_08735, CYJ10_08845, CYJ10_23180, CYJ10_08055, CYJ10_31665, CYJ10_25915, CYJ10_25920
Transcription regulator IclR, N-terminal: CYJ10_28195, CYJ10_32795, GCA_000974605_01169, CYJ10_32710, CYJ10_16255, CYJ10_16275, CYJ10_16320, CYJ10_22650, GCA_000974605_02454, CYJ10_33480, CYJ10_02790, CYJ10_02785, CYJ10_08735, CYJ10_08845, CYJ10_23180, CYJ10_08055, CYJ10_31665, CYJ10_25915, CYJ10_25920
Transcription regulator IclR, N-terminal: CYJ10_32795, CYJ10_32710, CYJ10_16255, CYJ10_22650, GCA_000974605_02454, CYJ10_33480, CYJ10_08735, CYJ10_08845, CYJ10_23180, CYJ10_08055, CYJ10_31665, CYJ10_25915, CYJ10_25920
